L-isoleucine biosynthesis in Brettanomyces bruxellensis

Class: Amino-acid biosynthesis. Proteins placed by automatic annotation (unreviewed entries).

Sub-pathway: 2-oxobutanoate from L-threonine
Step 1 of 1: threonine ammonia-lyase (EC 4.3.1.19). Genes: ILV1 (DEBR0S4_13652G, A0A7D9D277)
  L-threonine = 2-oxobutanoate + NH4(+) [RHEA:22108]

Sub-pathway: L-isoleucine from 2-oxobutanoate
Step 1 of 4: acetolactate synthase (EC 2.2.1.6). Genes: ILV2 (DEBR0S4_11628G, A0A7D9H5W5)
  2 pyruvate + H(+) = (2S)-2-acetolactate + CO2 [RHEA:25249]
Step 3 of 4: dihydroxy-acid dehydratase (EC 4.2.1.9). Genes: ILV3 (DEBR0S2_19130G, A0A7D9D0I0)
  (2R)-2,3-dihydroxy-3-methylbutanoate = 3-methyl-2-oxobutanoate + H2O [RHEA:24809]
  (2R,3R)-2,3-dihydroxy-3-methylpentanoate = (S)-3-methyl-2-oxopentanoate + H2O [RHEA:27694]

Not placed at a step:
Other members. Genes: ILV6 (DEBR0S1_01266G, A0A7D9CVA5), ILV5 (DEBR0S1_20824G, A0A7D9CVF3)
